EMBL GEMs bacterium endosymbiont of Mortierella elongata FMR23 6: Citric Acid Cycle
Organism: bacterium endosymbiont of Mortierella elongata FMR23 6
11 reactions and 15 genes.
The model file names no subsystems; reactions are grouped by the subsystem or pathway that their identifiers have in BiGG, VMH, KEGG or MetaCyc, so a group may be only a fragment of its pathway.

reaction | equation | compartment | EC | gene rule | PMID
Oxoglutarate dehydrogenase (dihydrolipoamide S-succinyltransferase) | CoA + S Succinyldihydrolipoamide => Succinyl-CoA + Dihydrolipoamide | cytosol | 2.3.1.61 | WP_045362257.1 | -
Succinyl-CoA synthetase (ADP-forming) | ATP + CoA + Succinate <=> ADP + Phosphate + Succinyl-CoA | cytosol | 6.2.1.5 | WP_026921444.1 and WP_045364616.1 | -
Fumarase | Fumarate + H2O <=> L-Malate | cytosol | 4.2.1.2 | WP_045363884.1 | -
Malate dehydrogenase | L-Malate + NAD+ <=> H+ + NADH + Oxaloacetate | cytosol | 1.1.1.37 | WP_045364823.1 | -
Citrate synthase | Acetyl-CoA + H2O + Oxaloacetate => Citrate + CoA + H+ | cytosol | 2.3.3.3 | WP_026921343.1 | -
Aconitase | Citrate <=> Isocitrate | cytosol | 4.2.1.3 | WP_045364818.1 | -
Aconitase (half-reaction B, Isocitrate hydro-lyase) | Cis-Aconitate + H2O <=> Isocitrate | cytosol | 4.2.1.3 | WP_045364818.1 | -
Isocitrate dehydrogenase (NADP) | Isocitrate + NADP+ <=> 2-Oxoglutarate + CO2 + NADPH | cytosol | 1.1.1.42 | WP_045364291.1 | -
2-Oxogluterate dehydrogenase | 2-Oxoglutarate + CoA + NAD+ => CO2 + NADH + Succinyl-CoA | cytosol | 2.3.1.61 | (WP_045362255.1 and WP_045362257.1 and WP_045362260.1) or (WP_045362255.1 and WP_045362257.1 and WP_081953451.1) | -
Aconitase (half-reaction A, Citrate hydro-lyase) | Citrate <=> Cis-Aconitate + H2O | cytosol | 4.2.1.3 | WP_045364818.1 | -
Succinate dehydrogenase | FADH2 + Fumarate => FAD + Succinate | cytosol | 1.3.5.1 | WP_026921345.1 and WP_026921347.1 and WP_026921348.1 and WP_045364830.1 | -

Genes: WP_045364818.1, WP_045362257.1, WP_045362255.1, WP_045362260.1, WP_081953451.1, WP_026921343.1, WP_045363884.1, WP_045364291.1, WP_045364823.1, WP_026921345.1, WP_026921347.1, WP_026921348.1, WP_045364830.1, WP_026921444.1, WP_045364616.1